Organism: Thioflavicoccus mobilis 8321, genome GCF_000327045.1 (Gammaproteobacteria); 5 of 7 orthologous groups of one pathway present.

- NrdD, Anaerobic ribonucleoside-triphosphate reductase (COG1328; EC 1.1.98.6): THIMO_RS05800 (WP_051021993.1, 955 aa), THIMO_RS16490 (WP_015282255.1, 683 aa)
- Dcd, dCTP deaminase (COG0717; EC 3.5.4.13): THIMO_RS12565 (WP_015281481.1, 188 aa)
- Dut, dUTP pyrophosphatase (dUTPase) (COG0756; EC 3.6.1.23): THIMO_RS03550 (WP_041604027.1, 152 aa)
- ThyA, Thymidylate synthase (COG0207; EC 2.1.1.45): THIMO_RS16065 (WP_015282172.1, 279 aa)
- Tmk, Thymidylate kinase (COG0125; EC 2.7.4.9): THIMO_RS11355 (WP_015281244.1, 212 aa)
Not found in this genome: Dut2 (COG4508), ThyX (COG1351)

Pathway or system: Thymidylate biosynthesis.
